L-Nδ-acetylornithine biosynthesis

Organism: Zea mays HP301
Source: MaizeGDB_E2P2_HP301 E2P2 pathway table (computationally predicted pathway/genome database)

Reactions in order:
1. L-glutamate + ATP => γ-L-glutamyl 5-phosphate + ADP (EC 2.7.2.11; GLUTKIN-RXN)
   enzyme: glutamate 5-kinase, encoded by Zm00027ab186630, Zm00027ab294690, Zm00027ab352190, Zm00027ab372470
2. γ-L-glutamyl 5-phosphate + NADPH + H+ => L-glutamate 5-semialdehyde + phosphate + NADP+ (EC 1.2.1.41; GLUTSEMIALDEHYDROG-RXN)
   enzyme: glutamate-5-semialdehyde dehydrogenase, encoded by Zm00027ab186630, Zm00027ab294690, Zm00027ab352190, Zm00027ab372470
3. an electron-transfer quinone + L-proline [in] => an electron-transfer quinol + H+ [in] + (S)-1-pyrroline-5-carboxylate [in] (EC 1.5.5.2; RXN-14903; location: inner membrane (sensu Gram-negative Bacteria))
   enzyme: proline dehydrogenase, encoded by Zm00027ab022850, Zm00027ab085760, Zm00027ab188160, Zm00027ab333030, Zm00027ab396980, Zm00027ab414680
4. H+ + H2O + (S)-1-pyrroline-5-carboxylate <=> L-glutamate 5-semialdehyde (SPONTPRO-RXN; spontaneous)
5. L-glutamate + L-glutamate 5-semialdehyde => L-ornithine + 2-oxoglutarate (EC 2.6.1.13; ORNITHINE-GLU-AMINOTRANSFERASE-RXN)
   enzyme: ornithine aminotransferase, encoded by Zm00027ab050790
   follows step 2
6. H2O + L-arginine => urea + L-ornithine (EC 3.5.3.1; ARGINASE-RXN)
   enzyme: arginase, encoded by Zm00027ab425410
7. L-ornithine => L-Nδ-acetylornithine (EC 2.3.1; RXN-12667)
   enzyme: enzyme, encoded by Zm00027ab061090, Zm00027ab061100, Zm00027ab216880, Zm00027ab418610
   follows step 5

Genes (16): Zm00027ab186630, Zm00027ab294690, Zm00027ab352190, Zm00027ab372470, Zm00027ab022850, Zm00027ab085760, Zm00027ab188160, Zm00027ab333030, Zm00027ab396980, Zm00027ab414680, Zm00027ab050790, Zm00027ab425410, Zm00027ab061090, Zm00027ab061100, Zm00027ab216880, Zm00027ab418610

Identifier: PWY-6922
Synonyms: L-N5-acetylornithine biosynthesis; Nδ-acetyl-L-ornithine biosynthesis; L-N-delta-acetylornithine biosynthesis; L-N-delta-acetylornithine biosynthesis; Nδ-acetyl-L-ornithine biosynthesis; L-N5-acetylornithine biosynthesis
Pathway class: L-Ornithine Biosynthesis
Evidence in the reference record: experimental
References: PMID 21917546

Summary (from the reference record of this pathway):
General Background Plants produce a number of non-standard amino acids that are not incorporated into proteins, including L-Nδ-acetylornithine [PMID 11354600, 12720365, 21917546]. Although some of these amino acids participate in primary metabolism, others may play a role in plant defense by directly causing harm to the attacking pathogen or herbivore or by making nitrogen less available to it (see refs in [PMID 21917546]). Elevated levels of L-Nδ-acetylornithine are produced in response to attack by several different insects, as well as the volatile phytohormone methyl jasmonate (MeJA) in Arabidopsis, and this compound can be detected in phloem exudates. L-Nδ-acetylornithine appears to act as a defense compound against phloem-feeding herbivores in Arabidopsis thaliana col where its effects may be both direct and indirect [PMID 21917546]. L-Nδ-acetylornithine has been detected in a number of different plants, including 25 ecotypes of Arabidopsis thaliana col. Within its larger taxonomic family, the Brassicaceae, this compound was also detected in Arabidopsis shokei, Arabidopsis suecica, Capsella rubella and Boechera stricta but it was not found in at least nine other related species that were tested including Brassica oleracea, Camelina sativa, and Thellungiella salsuginea [PMID 21917546]. However, L-Nδ-acetylornithine has been reported to exist in a number of other non-Brassicaceae plant species including Corydalis ochotensis, Asplenium nidus, Bistorta bistortoides and in the seeds of legumes such as Medicago truncatula, but its presence in other species, including several grasses, remains controversial [PMID 11809451, 21917546]. Outside of plants, L-Nδ-acetylornithine has been detected in mushrooms and in sea cucumber, but it is unclear how this non-standard amino acid is produced in these organisms. About This Pathway L-Nδ-acetylornithine can be produced from at least three different amino acids, namely, proline, arginine, and glutamate, based on radiotracer studies. It is likely that these are first transformed into the non-standard amino acid L-ornithine before they are acetylated by NATA1 [PMID 21917546]. Up-regulation of the flux through this pathway in Arabidopsis thaliana col appears to be regulated, at least in part, through changes in NATA1 transcript levels since stimuli such as MeJA and insect herbivory appear to cause increased levels of NATA1 expression followed by increased levels of L-Nδ-acetylornithine. There is evidence that L-Nδ-acetylornithine must also be broken down in Arabidopsis, but the catabolic pathway has not been uncovered to date [PMID 21917546].
